Organism: Dyadobacter fermentans DSM 18053. Proteins placed by automatic annotation (unreviewed entries).

Sub-pathway: 7,8-dihydroneopterin triphosphate from GTP
Step 1 of 1: GTP cyclohydrolase I (EC 3.5.4.16). Genes: folE (Dfer_0468, C6VZC5)
  GTP + H2O = 7,8-dihydroneopterin 3'-triphosphate + formate + H(+) [RHEA:17473]

Pathway: 7,8-dihydroneopterin triphosphate biosynthesis (cofactor biosynthesis) in Dyadobacter fermentans DSM 18053.
